Tetrahydrofolate interconversion in Afipia carboxidovorans OM5

Class: One-carbon metabolism. Proteins placed by automatic annotation (unreviewed entries).

Member: methylenetetrahydrofolate reductase (NADH) (EC 1.5.1.54); methylenetetrahydrofolate reductase [NAD(P)H] (EC 1.5.1.20). Genes: metF (OCA5_c06940, B6JJE7)
  (6S)-5-methyl-5,6,7,8-tetrahydrofolate + NAD(+) = (6R)-5,10-methylene-5,6,7,8-tetrahydrofolate + NADH + H(+) [RHEA:19821]
